Betaine biosynthesis via choline pathway in Nocardioides albidus

Class: Amine and polyamine biosynthesis. Proteins placed by automatic annotation (unreviewed entries).

Sub-pathway: betaine aldehyde from choline (cytochrome c reductase route)
Step 1 of 1: choline dehydrogenase (EC 1.1.99.1). Genes: betA (FHP29_01385, A0A5C4WNQ5)
  choline + A = betaine aldehyde + AH2 [RHEA:17433]
